Organism: Ceratophyllum demersum
Source: MapMan bin assignment (PLAZA 5.0)

Genes assigned to this bin (1):
- CDE02G3287

MapMan bin: Protein modification > phosphorylation > TKL protein kinase superfamily > MLK protein kinase families > protein kinase (MLK-PP2C)
Identifier: 18.4.1.31.3
Parent bin: Protein modification > phosphorylation > TKL protein kinase superfamily > MLK protein kinase families
